Organism: Agreia COWG, genome GCF_904528075.1 (Actinomycetota); 5 of 6 orthologous groups of one pathway present.

- GlnA, Glutamine synthetase (COG0174; EC 6.3.1.2): AGREI_RS04205 (WP_237657139.1, 455 aa), AGREI_RS07965 (WP_202567147.1, 474 aa), AGREI_RS07980 (WP_202567149.1, 445 aa)
  L-glutamate + NH4(+) + ATP = L-glutamine + ADP + phosphate + H(+)
- GltB1, Glutamate synthase domain 1 (COG0067; EC 1.4.1.13): AGREI_RS07445 (WP_202567055.1, 1530 aa)
  2 L-glutamate + NADP(+) = L-glutamine + 2-oxoglutarate + NADPH + H(+)
- GltB2, Glutamate synthase domain 2 (COG0069; EC 1.4.1.13): AGREI_RS07445 (WP_202567055.1, 1530 aa), AGREI_RS11465 (WP_202563821.1, 372 aa)
  2 L-glutamate + NADP(+) = L-glutamine + 2-oxoglutarate + NADPH + H(+)
- GltB3, Glutamate synthase domain 3 (COG0070; EC 1.4.1.13): AGREI_RS07445 (WP_202567055.1, 1530 aa)
  2 L-glutamate + NADP(+) = L-glutamine + 2-oxoglutarate + NADPH + H(+)
- GltD, NADPH-dependent glutamate synthase small chain (COG0493; EC 1.4.1.13): AGREI_RS01875 (WP_202565865.1, 450 aa), AGREI_RS07440 (WP_202567054.1, 485 aa)
  2 L-glutamate + NADP(+) = L-glutamine + 2-oxoglutarate + NADPH + H(+)
Not found in this genome: GdhA (COG0334)

Pathway or system: Glutamine biosynthesis.
